# Ascorbate and aldarate metabolism - Pediococcus acidilactici
KEGG pathway paci00053
Organism: Pediococcus acidilactici (Prokaryotes > Bacteria > Bacilli > Pediococcus)
The steps and any description are KEGG's general ones. This genome's genes are matched to them by orthology.
Class: Metabolism > Carbohydrate metabolism

Reactions
Ascorbate => L-Ascorbate 6-phosphate. Protein N(pi)-phospho-L-histidine + Ascorbate <=> Protein histidine + L-Ascorbate 6-phosphate (R07671, EC 2.7.1.194). Catalysed by ascorbate PTS system EIIB component: A4V11_08435; ascorbate PTS system EIIC component: A4V11_08440.
L-Ribulose 5-phosphate <=> D-Xylulose 5-phosphate (R05850, EC 5.1.3.4). Catalysed by L-ribulose-5-phosphate 4-epimerase: araD (A4V11_00155).
